Organism: Zea mays
Source: MapMan bin assignment (MapMan store resource 537)

Component (14):
LOC100383246 LOC100502538 LOC100383789 LOC103644724 LOC100280919 LOC100282696 LOC100283565 LOC100282719 LOC103644713 LOC100194365 LOC100284408 LOC100193094 LOC100191652 LOC100194182

Component (19):
LOC100273424, LOC100278921, LOC100281247, LOC100281337, LOC100285917, LOC100304371, LOC101027253, LOC103627669, LOC103632093, LOC103647828, LOC103648324, LOC103650792, LOC103653048, LOC103654015, LOC109941577, LOC109941795, LOC542390, LOC542498, Zm00001d039957

Component (9):
- LOC100217109 (uncharacterized LOC100217109)
- LOC100273685 (nuclear transcription factor Y subunit C-2)
- LOC100277570 (Nuclear transcription factor Y subunit C-9)
- LOC100281601 (nuclear transcription factor Y subunit C-1)
- LOC100282924 (uncharacterized LOC100282924)
- LOC100283252 (nuclear transcription factor Y subunit C-2)
- LOC100285814 (uncharacterized LOC100285814)
- LOC103642208 (uncharacterized LOC103642208)
- LOC103647526 (nuclear transcription factor Y subunit C-6)

MapMan bin: RNA biosynthesis > transcriptional regulation > NF-Y transcription factor complex
Identifier: 15.5.49
Parent bin: RNA biosynthesis > transcriptional regulation
Child terms with annotated genes: RNA biosynthesis > transcriptional regulation > NF-Y transcription factor complex > component NF-YA (14); RNA biosynthesis > transcriptional regulation > NF-Y transcription factor complex > component NF-YB (19); RNA biosynthesis > transcriptional regulation > NF-Y transcription factor complex > component NF-YC (9)
